EMBL GEMs Diplorickettsia massiliensis 20B, a genome-scale metabolic model of Diplorickettsia massiliensis 20B: subsystems with one or two reactions
The model file names no subsystems; reactions are grouped by the subsystem or pathway that their identifiers have in BiGG, VMH, KEGG or MetaCyc, so a group may be only a fragment of its pathway.

Benzoate degradation
- CoA + 3-Oxoadipyl-CoA -> Acetyl-CoA + Succinyl-CoA in the cytosol. 3-oxoadipyl-CoA thiolase (EC 2.3.1.174), encoded by WP_083827726.1.

Aminosugars metabolism
- N-Acetyl-D-glucosamine 6-phosphate <-> N-Acetyl-D-glucosamine 1-phosphate in the cytosol. Phosphoacetylglucosamine mutase (EC 5.4.2.3), no gene assigned.

Vitamins & Cofactor Biosynthesis
- Acyl carrier protein + H2O -> Apoprotein + H+ + Pantetheine 4'-phosphate in the cytosol. [acyl-carrier-protein] phosphodiesterase (EC 3.1.4.14), no gene assigned.

Nucleotide Metabolism
- AMP + Inorganic triphosphate <-> ADP + Diphosphate in the cytosol. Adenylate kinase (Inorganic triphosphate) (EC 2.7.4.3), no gene assigned.

Glycerolipid metabolism
- D-Glyceraldehyde + H+ + NADPH -> Glycerol + NADP+ in the cytosol. Alcohol dehydrogenase  glycerol  NADP (EC 1.1.1.72), encoded by WP_083827624.1.

Ubiquinone Biosynthesis
- 2-Demethylmenaquinone 8 + S-Adenosyl-L-methionine + H+ -> S-Adenosyl-L-homocysteine + Menaquinol 8 in the cytosol. S-adenosylmethione:2-demthylmenaquinone methyltransferase (menaquinone 8), no gene assigned.

Sulfur metabolism
- Adenosine 5'-phosphosulfate + Reduced thioredoxin -> AMP + 2 H+ + Sulfite + Oxidized thioredoxin in the cytosol. Adenosine 5'-phosphosulfate reductase; (EC 1.8.4.10), no gene assigned.

Respiratory chain
- 2 H+ [cytosol] + 2 Ferricytochrome c-553 [cytosol] + Menaquinol 6 [cytosol] -> 4 H+ [extracellular space] + Menaquinone 6 [cytosol] + 2 Ferrocytochrome c-553 [cytosol]. BC10 new, no gene assigned.
- D-Lactate + Menaquinone 6 -> Pyruvate + Menaquinol 6 in the cytosol. LDH D1, no gene assigned.

ROS Detoxification
- 2 H+ + Hydrogen peroxide + 2 Ferrocytochrome c-553 -> 2 H2O + 2 Ferricytochrome c-553 in the cytosol. CCP (EC 1.11.1.5), no gene assigned.

Secondary transporters
- H+ [extracellular space] + Chorismate [extracellular space] <-> Chorismate [cytosol] + H+ [cytosol]. Chorismate transport inout via proton symport, no gene assigned.

Nucleotides
- CMP + CTP <-> 2 CDP in the cytosol. Adenylate kinase, encoded by WP_010597508.1.
- CTP + DCMP <-> CDP + DCDP in the cytosol. Adenylate kinase, encoded by WP_010597508.1.

Glycine, serine and threonine metabolism
- Hydrogen sulfide + L-Serine -> L-Cysteine + H2O in the cytosol. L-cysteine (EC 4.2.1.22), encoded by WP_010597145.1.

Folate biosynthesis
- Dihydroneopterin -> Glycolaldehyde + 2 Amino 4 hydroxy 6 hydroxymethyl 7 8 dihydropteridine in the cytosol. Dihydroneopterin aldolase, no gene assigned.
- 4-Aminobenzoate + 2 Amino 4 hydroxy 6 hydroxymethyl 7 8 dihydropteridine -> Dihydropteroate + H2O in the cytosol. Dihydropteroate synthase, encoded by WP_083827693.1.

Phenylacetyl-CoA pathway
- CoA + 2 H2O + 1,2-Dihydroxy-1,2-dihydrophenylacetyl-CoA -> (3S)-3-Hydroxyadipyl-CoA + Acetyl-CoA + H+ + H2 in the cytosol. 1,2-Dihydroxy-1,2-dihydrophenylacetyl-CoA Hydratase/Isomerase/Ketothiolase complex, no gene assigned.

Riboflavin metabolism
- GTP + 3 H2O -> Formate + 2 H+ + Diphosphate + 2 5 Diamino 6 hydroxy 4 5 phosphoribosylamino pyrimidine in the cytosol. GTP cyclohydrolase II, encoded by WP_010598369.1.
- H+ + H2O + 2 5 Diamino 6 hydroxy 4 5 phosphoribosylamino pyrimidine -> 5-Amino-6-(5'-phosphoribosylamino)uracil + Ammonium in the cytosol. Diaminohydroxyphosphoribosylaminopyrimidine deaminase, encoded by WP_010598370.1.

Fatty acid synthesis
- 3 H+ + Malonyl-[acyl-carrier protein] + 2 NADPH + Octadecanoyl-ACP (n-C18:0ACP) -> Acyl carrier protein + CO2 + H2O + 2 NADP+ + Eicosanoyl-ACP (n-C20:0) in the cytosol. Fatty acid biosynthesis (n-C20:0), no gene assigned.

Galactose metabolism
- Alpha-D-Galactose 1-phosphate + H+ + UTP <-> Diphosphate + UDPgalactose in the cytosol. Galactose 1 phosphate uridylyltransferase (EC 2.7.7.64), no gene assigned.

Glycine and Serine Metabolism
- L-Serine + 5,6,7,8-Tetrahydrofolate <-> Glycine + H2O + 5,10-Methylenetetrahydrofolate in the cytosol. Glycine hydroxymethyltransferase, reversible (EC 2.1.2.1), no gene assigned.

Citrate cycle (TCA cycle)
- Isocitrate + NAD+ <-> 2-Oxoglutarate + CO2 + NADH in the cytosol. Isocitrate dehydrogenase (NAD) (EC 1.1.1.41), no gene assigned.

Polyprenyl Metabolism
- 2-C-methyl-D-erythritol 2,4-cyclodiphosphate + H+ -> 1-hydroxy-2-methyl-2-(E)-butenyl 4-diphosphate + H2O in the cytosol. 2C-methyl-D-erythritol 2,4 cyclodiphosphate dehydratase, no gene assigned.

Inositol phosphate metabolism
- D-Glucose 6-phosphate -> 1D-myo-Inositol 1-phosphate in the cytosol. Myo Inositol 1 phosphate synthase (EC 5.5.1.4), no gene assigned.

Nucleotides and nucleic acids
- DGTP + NAD+ -> DGDP + H+ + NADP+ in the cytosol. NAD kinase  dGTP (EC 2.7.1.23), no gene assigned.

NAD Metabolism
- ATP + Deamino-NAD+ + L-Glutamine + H2O -> AMP + L-Glutamate + H+ + NAD+ + Diphosphate in the cytosol. Nicotinate-mononucleotide adenylyltransferase (EC 6.3.5.1), no gene assigned.

Other
- H+ + Ammonia <-> Ammonium in the cytosol. Ammomnium proton dissociation, spontaneous (no gene).

Biomass and maintenance functions
- ATP + H2O -> ADP + H+ + Phosphate in the cytosol. Nucleoside-triphosphatase (ATP) (EC 3.6.4.9), encoded by WP_010597312.1.
- ATP + H2O -> ADP + H+ + Phosphate in the cytosol. ATP maintenance requirement (EC 3.6.1.15, 3.6.1.3, 3.6.1.5), spontaneous (no gene).

Phenylalanine metabolism
- H2 + O2 + Phenylacetyl-CoA -> 1,2-Dihydroxy-1,2-dihydrophenylacetyl-CoA in the cytosol. Phenylacetyl-CoA oxygenase/reductase, no gene assigned.

Propanoate metabolism
- ATP + Bicarbonate + Propanoyl-CoA -> ADP + H+ + (S)-Methylmalonyl-CoA + Phosphate in the cytosol. Propionyl-CoA carboxylase (EC 6.4.1.3), no gene assigned.

Histidine metabolism
- ATP + Alpha-D-Ribose 5-phosphate <-> AMP + H+ + 5-Phospho-alpha-D-ribose 1-diphosphate in the cytosol. Phosphoribosylpyrophosphate synthetase (EC 2.7.6.1), encoded by WP_010597067.1.

Glycogen and sucrose metabolism
- D-Fructose 6-phosphate + UDPglucose -> H+ + Sucrose 6-phosphate + UDP in the cytosol. Sucrose phosphate synthase (EC 2.4.1.14), encoded by WP_029463580.1.

Oxidoreduction of electron transfer metabolites
- H+ + NADPH + Succinyl-CoA <-> CoA + NADP+ + Succinic semialdehyde in the cytosol. Succinyl-coA reductase (NADPH) (EC 1.2.1.76), encoded by WP_010597324.1.

Thiamine metabolism
- H2O + Thiamin -> 4-Amino-5-hydroxymethyl-2-methylpyrimidine + 4-Methyl-5-(2-hydroxyethyl)-thiazole + H+ in the cytosol. Thiaminase (EC 3.5.99.2), encoded by WP_010597164.1.

Aromatic Compounds Degradation, Toluene Pathway
- H+ + NADH + O2 + Toluene -> H2O + NAD+ + Benzyl alcohol in the cytosol. Toluene monooxygenase  pWW0 (EC 1.14.13, 1.14.13.), no gene assigned.